Gluconeogenesis in Mycolicibacterium vulneris

Class: Carbohydrate biosynthesis. Proteins placed by automatic annotation (unreviewed entries).

Member: phosphoenolpyruvate carboxykinase (GTP) (EC 4.1.1.32). Genes: pckG (B8W69_18005, A0A1X2KW20)
  oxaloacetate + GTP = phosphoenolpyruvate + GDP + CO2 [RHEA:10388]
Member: fructose-bisphosphatase (EC 3.1.3.11). Genes: B8W69_22320 (A0A1X2KQD4)
  beta-D-fructose 1,6-bisphosphate + H2O = beta-D-fructose 6-phosphate + phosphate [RHEA:11064]
Member: pyruvate, water dikinase (EC 2.7.9.2). Genes: B8W69_21420 (A0A1X2KRZ1)
  pyruvate + ATP + H2O = phosphoenolpyruvate + AMP + phosphate + 2 H(+) [RHEA:11364]
Member: glucose-6-phosphate isomerase (EC 5.3.1.9). Genes: pgi (B8W69_10440, A0A1X2L471)
  alpha-D-glucose 6-phosphate = beta-D-fructose 6-phosphate [RHEA:11816]
Member: triose-phosphate isomerase (EC 5.3.1.1). Genes: tpiA (B8W69_08745, A0A1X2L6Y9)
  D-glyceraldehyde 3-phosphate = dihydroxyacetone phosphate [RHEA:18585]
